Protoheme biosynthesis in Cladophialophora psammophila CBS 110553

Class: Porphyrin-containing compound metabolism. Proteins placed by automatic annotation (unreviewed entries).

Sub-pathway: protoheme from protoporphyrin-IX
Step 1 of 1: protoporphyrin ferrochelatase (EC 4.98.1.1). Genes: A1O5_04876 (W9WW16)
  heme b + 2 H(+) = protoporphyrin IX + Fe(2+) [RHEA:22584]
